Mycoplasmopsis felis 64570

Carbohydrate-active enzymes of this genome, by CAZy family (locus or protein name [GenBank protein]).
Taxonomy ID: 33923
Lineage: cellular organisms; Bacteria; Bacillati; Mycoplasmatota; Mycoplasmoidales; Metamycoplasmataceae; Mycoplasmopsis
Glycoside Hydrolases (GH) in 5 proteins; GlycosylTransferases (GT) in 1 proteins; Carbohydrate Esterases (CE) in 1 proteins; Carbohydrate-Binding Modules (CBM) in 1 proteins

GH13
  RRG47_00360 [WQQ04010.2]
  RRG47_03715 [WQQ03904.2]
  RRG47_00410 [WQQ04020.2]
GH65
  RRG47_00415 [WQQ04021.2]
GTnc
  RRG47_00875 [WQQ04111.2]
CE9
  RRG47_00125 [WQQ03965.2]
CBM48+GH13
  RRG47_00405 [WQQ04019.2]